Amino acid metabolism > biosynthesis > aspartate family > aspartate-derived amino acids > methionine > salvage pathway
Calamus simplicifolius, MapMan bin assignment (PLAZA 5.0)

Identifier: 4.1.2.2.6.4
Parent bin: Amino acid metabolism > biosynthesis > aspartate family > aspartate-derived amino acids > methionine
Child terms with annotated genes: Amino acid metabolism > biosynthesis > aspartate family > aspartate-derived amino acids > methionine > salvage pathway > methylthioadenosine nucleosidase (MTN) (4); Amino acid metabolism > biosynthesis > aspartate family > aspartate-derived amino acids > methionine > salvage pathway > methylthioribose kinase (MTK) (3); Amino acid metabolism > biosynthesis > aspartate family > aspartate-derived amino acids > methionine > salvage pathway > methylthioribose-1-phosphate isomerase (MTI) (1); Amino acid metabolism > biosynthesis > aspartate family > aspartate-derived amino acids > methionine > salvage pathway > trifunctional methylthioribulose-1-phosphate dehydratase/enolase/phosphatase (DEP) (2); Amino acid metabolism > biosynthesis > aspartate family > aspartate-derived amino acids > methionine > salvage pathway > acireductone dioxygenase (ARD) (4)

Amino acid metabolism > biosynthesis > aspartate family > aspartate-derived amino acids > methionine > salvage pathway > methylthioadenosine nucleosidase (MTN) (4):
CALSI_Maker00006475, CALSI_Maker00035588, CALSI_Maker00042596, CALSI_Maker00050911

Amino acid metabolism > biosynthesis > aspartate family > aspartate-derived amino acids > methionine > salvage pathway > methylthioribose kinase (MTK) (3):
CALSI_Maker00002722, CALSI_Maker00011026, CALSI_Maker00019597

Amino acid metabolism > biosynthesis > aspartate family > aspartate-derived amino acids > methionine > salvage pathway > methylthioribose-1-phosphate isomerase (MTI) (1):
CALSI_Maker00040055

Amino acid metabolism > biosynthesis > aspartate family > aspartate-derived amino acids > methionine > salvage pathway > trifunctional methylthioribulose-1-phosphate dehydratase/enolase/phosphatase (DEP) (2):
CALSI_Maker00013199, CALSI_Maker00036834

Amino acid metabolism > biosynthesis > aspartate family > aspartate-derived amino acids > methionine > salvage pathway > acireductone dioxygenase (ARD) (4):
CALSI_Maker00006776, CALSI_Maker00035576, CALSI_Maker00042432, CALSI_Maker00006793
